EMBL GEMs Helicobacter ailurogastricus: Membrane Lipid Metabolism
Organism: Helicobacter ailurogastricus
36 reactions and 9 genes.
The model file names no subsystems; reactions are grouped by the subsystem or pathway that their identifiers have in BiGG, VMH, KEGG or MetaCyc, so a group may be only a fragment of its pathway.

reaction | equation | compartment | EC | gene rule | PMID
ACOAD3f: Acyl-CoA dehydrogenase (octanoyl-CoA) | FAD + Octanoyl-CoA (n-C8:0CoA) ⇌ FADH2 + Trans-Oct-2-enoyl-CoA | cytosol | 1.3.99.3 | - | -
ECOAH3: 3-hydroxyacyl-CoA dehydratase (3-hydroxyoctanoyl-CoA) | (S)-3-Hydroxyoctanoyl-CoA ⇌ H2O + Trans-Oct-2-enoyl-CoA | cytosol | 4.2.1.74 | - | -
ACOAD6f: Acyl-CoA dehydrogenase (tetradecanoyl-CoA) | FAD + Tetradecanoyl-CoA (n-C14:0CoA) ⇌ FADH2 + Trans-Tetradec-2-enoyl-CoA | cytosol | 1.3.99.3 | - | -
CTECOAI6: 3-cis-2-trans-enoyl-CoA isomerase | Tetradecenoyl-CoA (n-C14:1CoA) ⇌ Trans-Tetradec-2-enoyl-CoA | cytosol | 5.3.3.8 | HAL07_RS07280 | -
ECOAH6: 3-hydroxyacyl-CoA dehydratase (3-hydroxytetradecanoyl-CoA) | (S)-3-Hydroxytetradecanoyl-CoA ⇌ H2O + Trans-Tetradec-2-enoyl-CoA | cytosol | 4.2.1.74 | - | -
CTECOAI7: 3-cis-2-trans-enoyl-CoA isomerase | Hexadecenoyl-CoA (n-C16:1CoA) ⇌ Trans-Hexadec-2-enoyl-CoA | cytosol | 5.3.3.8 | HAL07_RS07280 | -
ECOAH7: 3-hydroxyacyl-CoA dehydratase (3-hydroxyhexadecanoyl-CoA) | (S)-3-Hydroxyhexadecanoyl-CoA ⇌ H2O + Trans-Hexadec-2-enoyl-CoA | cytosol | 4.2.1.74 | - | -
CTECOAI8: 3-cis-2-trans-enoyl-CoA isomerase | Octadecenoyl-CoA (n-C18:1CoA) ⇌ Trans-Octadec-2-enoyl-CoA | cytosol | 5.3.3.8 | HAL07_RS07280 | -
ECOAH8: 3-hydroxyacyl-CoA dehydratase (3-hydroxyoctadecanoyl-CoA) | (S)-3-Hydroxyoctadecanoyl-CoA ⇌ H2O + Trans-Octadec-2-enoyl-CoA | cytosol | 4.2.1.134 | - | -
ECOAH4: 3-hydroxyacyl-CoA dehydratase (3-hydroxydecanoyl-CoA) | (S)-3-Hydroxydecanoyl-CoA ⇌ Trans-Dec-2-enoyl-CoA + H2O | cytosol | 4.2.1.74 | - | -
ACOAD4f: Acyl-CoA dehydrogenase (decanoyl-CoA) | Decanoyl-CoA (n-C10:0CoA) + FAD ⇌ Trans-Dec-2-enoyl-CoA + FADH2 | cytosol | 1.3.99.3 | - | -
HACD3i: 3-hydroxyacyl-CoA dehydrogenase (3-oxooctanoyl-CoA) | (S)-3-Hydroxyoctanoyl-CoA + NAD+ → 3-Oxooctanoyl-CoA + H+ + NADH | cytosol | 1.1.1.35 | HAL07_RS07280 | -
ACACT3r: Acetyl-CoA C-acyltransferase (hexanoyl-CoA) (r) | Acetyl-CoA + Hexanoyl-CoA (n-C6:0CoA) ⇌ 3-Oxooctanoyl-CoA + CoA | cytosol | 2.3.1.9 | HAL07_RS04380 | -
HACD4i: 3-hydroxyacyl-CoA dehydrogenase (3-oxodecanoyl-CoA) | (S)-3-Hydroxydecanoyl-CoA + NAD+ → 3-Oxodecanoyl-CoA + H+ + NADH | cytosol | 1.1.1.35 | HAL07_RS07280 | -
ACACT4r: Acetyl-CoA C-acyltransferase (octanoyl-CoA) (r) | Acetyl-CoA + Octanoyl-CoA (n-C8:0CoA) ⇌ 3-Oxodecanoyl-CoA + CoA | cytosol | 2.3.1.9 | HAL07_RS04380 | -
HACD5i: 3-hydroxyacyl-CoA dehydrogenase (3-oxododecanoyl-CoA) | (S)-3-Hydroxydodecanoyl-CoA + NAD+ → 3-Oxododecanoyl-CoA + H+ + NADH | cytosol | 1.1.1.35 | HAL07_RS07280 | -
ACACT5r: Acetyl-CoA C-acyltransferase (decanoyl-CoA) (r) | 3-Oxododecanoyl-CoA + CoA → Acetyl-CoA + Decanoyl-CoA (n-C10:0CoA) | cytosol | 2.3.1.9 | HAL07_RS04380 | -
ACACT1r: Acetyl-CoA C-acetyltransferase | 2 Acetyl-CoA ⇌ Acetoacetyl-CoA + CoA | cytosol | 2.3.1.9 | HAL07_RS04380 | -
HACD1: 3-hydroxyacyl-CoA dehydrogenase (acetoacetyl-CoA) | Acetoacetyl-CoA + H+ + NADH ⇌ (S)-3-Hydroxybutanoyl-CoA + NAD+ | cytosol | 1.1.1.35 | - | -
HACD1i: 3-hydroxyacyl-CoA dehydrogenase (acetoacetyl-CoA) | (S)-3-Hydroxybutanoyl-CoA + NAD+ → Acetoacetyl-CoA + H+ + NADH | cytosol | 1.1.1.35 | HAL07_RS07280 | -
KAT1: 3-ketoacyl-CoA thiolase | Acetoacetyl-CoA + CoA → 2 Acetyl-CoA | cytosol | 2.3.1.9 | HAL07_RS04380 | -
ACACT2r: Acetyl-CoA C-acyltransferase (butanoyl-CoA) (r) | Acetyl-CoA + Butanoyl-CoA ⇌ 3-Oxohexanoyl-CoA + CoA | cytosol | 2.3.1.9 | HAL07_RS04380 | -
ACACT6r: Acetyl-CoA C-acyltransferase (dodecanoyl-CoA) (r) | Acetyl-CoA + Dodecanoyl-CoA (n-C12:0CoA) ⇌ 3-Oxotetradecanoyl-CoA + CoA | cytosol | 2.3.1.9 | HAL07_RS04380 | -
ACACT7r: Acetyl-CoA C-acyltransferase (tetradecanoyl-CoA) (r) | Acetyl-CoA + Tetradecanoyl-CoA (n-C14:0CoA) ⇌ 3-Oxohexadecanoyl-CoA + CoA | cytosol | 2.3.1.9 | HAL07_RS04380 | -
ACACT8r: Acetyl-CoA acyltransferase (hexadecanoyl-CoA), (r) | 3-Oxooctadecanoyl-CoA + CoA ⇌ Acetyl-CoA + Palmitoyl-CoA (n-C16:0CoA) | cytosol | - | HAL07_RS04380 | -
ACCOAC: Acetyl-CoA carboxylase | Acetyl-CoA + ATP + Bicarbonate → ADP + H+ + Malonyl-CoA + Phosphate | cytosol | 6.4.1.2 | accB and HAL07_RS06555 and accD and accA | -
MCOATA: Malonyl-CoA-ACP transacylase | Acyl carrier protein + Malonyl-CoA ⇌ CoA + Malonyl-[acyl-carrier protein] | cytosol | 2.3.1.86 | HAL07_RS04000 | -
C120SN: Fatty acid biosynthesis (n-C12:0) | Acetoacetyl-ACP + 14 H+ + 4 Malonyl-[acyl-carrier protein] + 10 NADPH → 4 Acyl carrier protein + 4 CO2 + Dodecanoyl-ACP (n-C12:0ACP) + 5 H2O + 10 NADP+ | cytosol | - | - | -
ACOATA: Acetyl-CoA ACP transacylase | Acyl carrier protein + Acetyl-CoA ⇌ Acetyl-ACP + CoA | cytosol | 2.3.1.86 | WP_053945287.1 | -
KAS14: Beta-ketoacyl-ACP synthase | Acetyl-ACP + H+ + Malonyl-[acyl-carrier protein] → Acyl carrier protein + Acetoacetyl-ACP + CO2 | cytosol | 2.3.1.86 | HAL07_RS03300 | -
C141SN: Fatty acid biosynthesis (n-C14:1) | Acetoacetyl-ACP + 16 H+ + 5 Malonyl-[acyl-carrier protein] + 11 NADPH → 5 Acyl carrier protein + 5 CO2 + 6 H2O + 11 NADP+ + Cis-tetradec-7-enoyl-[acyl-carrier protein] (n-C14:1) | cytosol | - | - | -
KAS16: 3-hydroxy-myristoyl-ACP synthesis | Dodecanoyl-ACP (n-C12:0ACP) + 2 H+ + Malonyl-[acyl-carrier protein] + NADPH → (R)-3-Hydroxytetradecanoyl-[acyl-carrier protein] + Acyl carrier protein + CO2 + NADP+ | cytosol | - | - | -
KAS15: Beta-ketoacyl-ACP synthase (2) | Acetyl-CoA + H+ + Malonyl-[acyl-carrier protein] → Acetoacetyl-ACP + CO2 + CoA | cytosol | 2.3.1.180 | WP_053945287.1 | -
HACD6i: 3-hydroxyacyl-CoA dehydrogenase (3-oxotetradecanoyl-CoA) | (S)-3-Hydroxytetradecanoyl-CoA + NAD+ → 3-Oxotetradecanoyl-CoA + H+ + NADH | cytosol | 1.1.1.35 | HAL07_RS07280 | -
HACD7i: 3-hydroxyacyl-CoA dehydrogenase (3-oxohexadecanoyl-CoA) | (S)-3-Hydroxyhexadecanoyl-CoA + NAD+ → 3-Oxohexadecanoyl-CoA + H+ + NADH | cytosol | 1.1.1.35 | HAL07_RS07280 | -
HACD8i: 3-hydroxyacyl-CoA dehydrogenase (3-oxooctadecanoyl-CoA) | (S)-3-Hydroxyoctadecanoyl-CoA + NAD+ → 3-Oxooctadecanoyl-CoA + H+ + NADH | cytosol | 1.1.1.35 | HAL07_RS07280 | -